Pathway: Transcriptional misregulation in cancer - Balaenoptera musculus (blue whale)
KEGG pathway bmus05202
Organism: Balaenoptera musculus (blue whale) (Eukaryotes > Animals > Mammals > Artiodactyla)
Genes are placed on KEGG's reference pathway by orthology. The organism may not use every step.
Class: Human Diseases > Cancer: overview

## Interactions and regulation (reference wiring, genes placed by orthology)
- Key: -> activation, -| inhibition, => induced expression, =| repressed expression, --- binding, -+- dissociation, ..> indirect effect, -/- lost interaction, ... state change.
- SP1 --- ZBTB17
- CEBPA => PER2
- LYL1 --- TCF3
- SPI1 => CD14; ITGAM; FCGR1A
- RXRA/RXRB/RXRG --- PPARG
- SIN3A --- NCOR1
- NFKBIZ --- NFKB1/RELA

## Genes
- HPGD (118897142): 15-hydroxyprostaglandin dehydrogenase [NAD(+)] isoform X1 [K00069; EC 1.1.1.141]
- FUT8 (118890811): alpha-(1,6)-fucosyltransferase [K00717; EC 2.4.1.68]
- ELANE (118892699): neutrophil elastase isoform X1 [K01327; EC 3.4.21.37]
- PLAT (118887978): tissue-type plasminogen activator [K01343; EC 3.4.21.68]
- PLAU (118882639): LOW QUALITY PROTEIN: urokinase-type plasminogen activator [K01348; EC 3.4.21.73]
- 118890523: granzyme B-like [K01353; EC 3.4.21.79]
- 118899355: stromelysin-1-like [K01394; EC 3.4.24.17]
- MMP9 (118881213): matrix metalloproteinase-9 [K01403; EC 3.4.24.35]
- WNT16 (118900824): protein Wnt-16 [K01558]
- BAX (118884925): apoptosis regulator BAX isoform X1 [K02159]
- BCL2A1 (118890783): hematopoietic Bcl-2-related protein A1 [K02162]
- CDK9 (118897383): cyclin-dependent kinase 9 [K02211; EC 2.7.11.22, 2.7.11.23]
- NFKB1 (118895446): LOW QUALITY PROTEIN: nuclear factor NF-kappa-B p105 subunit [K02580]
- NGFR (118886158): tumor necrosis factor receptor superfamily member 16 [K02583]
- PER2 (118898194): period circadian protein homolog 2 isoform X1 [K02633]
- CD40 (118880531): tumor necrosis factor receptor superfamily member 5 [K03160]
- TRAF1 (118897235): TNF receptor-associated factor 1 [K03172]
- NTRK1 (118886471): high affinity nerve growth factor receptor [K03176; EC 2.7.10.1]
- ETV6 (118902238): ETS translocation variant 6/7 [K03211]
- ETV7 (118904235): ETS translocation variant 6/7 [K03211]
- POLK (118891806): DNA polymerase kappa isoform X1 [K03511; EC 2.7.7.7]
- PDGFA (118881469): platelet-derived growth factor subunit A [K04359]
- ELK4 (118890983): ETS domain-containing protein Elk-4 [K04376]
- MYC (118883580): myc proto-oncogene protein isoform X1 [K04377]
- IL1R2 (118905619): interleukin 1 receptor type II [K04387]
- TGFBR2 (118903439): TGF-beta receptor type-2 [K04388; EC 2.7.11.30]
- CD14 (118892438): monocyte differentiation antigen CD14 [K04391]
- GADD45A (118881017): growth arrest and DNA damage-inducible protein GADD45 alpha isoform X1 [K04402]
- GADD45B (118893498): growth arrest and DNA damage-inducible protein GADD45 beta [K04402]
- GADD45G (118897376): growth arrest and DNA damage-inducible protein GADD45 gamma [K04402]
- TP53 (118886638): cellular tumor antigen p53 [K04451]
- DDIT3 (118901610): DNA damage-inducible transcript 3 [K04452]
- 118884875: Max protein [K04453]
- MAX (118890293): Max protein [K04453]
- MEF2C (118892185): MADS-box transcription enhancer factor 2C [K04454]
- BCL2L1 (118881358): Bcl-2-like 1 (apoptosis regulator Bcl-X) [K04570]
- NCOR1 (118886152): nuclear receptor co-repressor 1 [K04650]
- SMAD1 (118895584): mothers against decapentaplegic homolog 1 [K04676]
- SP1 (118901868): transcription factor Sp1 [K04684]
- ATM (118899407): serine-protein kinase ATM isoform X1 [K04728; EC 2.7.11.1]
- RELA (118899660): transcription factor p65 isoform X1 [K04735]
- 118892530: interleukin 3 [K04736]
- IL2RB (118902256): interleukin 2 receptor beta [K05069]
- IGF1R (118890679): insulin-like growth factor 1 receptor isoform X1 [K05087; EC 2.7.10.1]
- CSF1R (118891756): LOW QUALITY PROTEIN: macrophage colony-stimulating factor 1 receptor [K05090; EC 2.7.10.1]
- FLT3 (118884201): receptor-type tyrosine-protein kinase FLT3 isoform X1 [K05092; EC 2.7.10.1]
- FLT1 (118884155): vascular endothelial growth factor receptor 1 isoform X1 [K05096; EC 2.7.10.1]
- MET (118900502): hepatocyte growth factor receptor isoform X1 [K05099; EC 2.7.10.1]
- GRIA3 (118888888): glutamate receptor 3 [K05199]
- IL6 (118900814): interleukin-6 [K05405]
- CD86 (118893897): T-lymphocyte activation antigen CD86 isoform X1 [K05413]
- CSF2 (118892884): granulocyte-macrophage colony-stimulating factor [K05427]
- IGF1 (118901824): insulin-like growth factor I isoform X1 [K05459]
- PTK2 (118883713): focal adhesion kinase 1 isoform X1 [K05725; EC 2.7.10.2]
- PTCRA (118904316): pre T-cell antigen receptor alpha [K06056]
- HDAC1 (118882367): histone deacetylase 1 isoform X1 [K06067; EC 3.5.1.98]
- HDAC2 (118905354): histone deacetylase 2 isoform X1 [K06067; EC 3.5.1.98]
- ITGAM (118880876): integrin alpha-M [K06461]
- FCGR1A (118900812): high affinity immunoglobulin gamma Fc receptor I [K06498]
- PROM1 (118896086): prominin-1 isoform X1 [K06532]
- TSPAN7 (118889003): tetraspanin-7 [K06571]
- ITGB7 (118901528): integrin beta-7 [K06590]
- CDKN2C (118885651): cyclin-dependent kinase inhibitor 2C [K06622]
- CDKN1B (118902318): cyclin-dependent kinase inhibitor 1B [K06624]
- CDKN1A (118903446): cyclin-dependent kinase inhibitor 1 [K06625]
- CCNA1 (118884235): LOW QUALITY PROTEIN: cyclin-A1 [K06627]
- CCNA2 (118895372): cyclin-A2 [K06627]
- MDM2 (118901737): E3 ubiquitin-protein ligase Mdm2 isoform X1 [K06643; EC 2.3.2.27]
- 118905421: putative V-set and immunoglobulin domain-containing-like protein IGHV4OR15-8 [K06856]
- FOXO1 (118884195): forkhead box protein O1 [K07201]
- HHEX (118882256): homeobox protein HEX [K08024]
- RUNX1 (118894572): runt-related transcription factor 1 [K08367]
- RXRA (118896730): retinoic acid receptor RXR-alpha isoform X1 [K08524]
- RXRB (118903615): retinoic acid receptor RXR-beta isoform X1 [K08525]
- RXRG (118885949): retinoic acid receptor RXR-gamma isoform X1 [K08526]
- RARA (118886880): retinoic acid receptor alpha [K08527]
- PPARG (118903688): peroxisome proliferator-activated receptor gamma isoform X1 [K08530]
- NR4A3 (118897399): nuclear receptor subfamily 4 group A member 3 [K08559]
- CDK14 (118900456): cyclin-dependent kinase 14 isoform X1 [K08821; EC 2.7.11.22]
- BMP2K (118895174): BMP-2-inducible protein kinase isoform X1 [K08854; EC 2.7.11.1]
- MAF (118885045): transcription factor Maf [K09035]
- ATF1 (118902504): activating transcription factor 1 [K09053]
- CEBPA (118885699): CCAAT/enhancer binding protein (C/EBP), alpha [K09055]
- TCF3 (118891851): transcription factor E2-alpha isoform X1 [K09063]
- TFE3 (118888815): transcription factor E3 [K09105]
- MYCN (118906071): N-myc proto-oncogene protein [K09109]
- KMT2A (118899217): histone-lysine N-methyltransferase 2A isoform X1 [K09186; EC 2.1.1.354]
- WT1 (118898735): Wilms tumor protein 1 [K09234]
- REL (118905645): c-Rel proto-oncogene protein [K09254]
- RUNX2 (118904096): runt-related transcription factor 2 [K09278]
- HMGA2 (118902230): high mobility group AT-hook protein 2 [K09283]
- PAX8 (118906163): paired box protein 8 [K09293]
- ZEB1 (118889653): zinc finger homeobox protein 1 [K09299]
- TLX1 (118882766): T-cell leukemia homeobox protein 1 [K09340]
- PBX1 (118899060): pre-B-cell leukemia transcription factor 1 [K09355]
- PAX3 (118898132): paired box protein 3/7 [K09381]
- PAX7 (118902780): paired box protein 3/7 [K09381]
- PAX5 (118897071): paired box protein 5 [K09383]
- ETV1 (118900992): ets translocation variant 1 [K09431]
- ERG (118894826): transcriptional regulator ERG [K09435]
- FLI1 (118899656): friend leukemia integration 1 transcription factor [K09436]
- FEV (118897983): ETS oncogene family protein FEV [K09437]
- SPI1 (118899770): transcription factor PU.1 [K09438]
- MITF (118903252): microphthalmia-associated transcription factor [K09455]
- TMPRSS2 (118894571): transmembrane protease serine 2 [K09633; EC 3.4.21.122]
- CXCL8 (118895640): interleukin-8 [K10030]
- CEBPB (118881094): CCAAT/enhancer binding protein (C/EBP), beta [K10048]
- CEBPE (118891013): CCAAT/enhancer binding protein (C/EBP), epsilon [K10051]
- RUNX1T1 (118883555): LOW QUALITY PROTEIN: protein CBFA2T1 [K10053]
- PML (118890744): LOW QUALITY PROTEIN: protein PML [K10054; EC 2.3.2.-]
- ZBTB16 (118898858): zinc finger and BTB domain-containing protein 16 isoform X1 [K10055]
- JUP (118886288): junction plakoglobin isoform X1 [K10056]
- IGFBP3 (118900960): insulin-like growth factor-binding protein 3 [K10138]
- DDB2 (118899128): DNA damage-binding protein 2 isoform X1 [K10140]
- CCND2 (118901914): G1/S-specific cyclin-D2 [K10151]
- ZBTB17 (118894913): zinc finger and BTB domain-containing protein 17 isoform X1 [K10500]
- MPO (118886850): myeloperoxidase [K10789; EC 1.11.2.2]
- 118881995: histone H3.3A-like [K11253]
- 118886564: histone H3.3A [K11253]
- 118886723: histone H3.3A [K11253]
- 118886923: histone H3.3A-like [K11253]
- 118890627: histone H3.3A-like [K11253]
- 118894822: histone H3.3A-like [K11253]
- 118899471: histone H3.3A [K11253]
- 118902183: histone H3-like centromeric protein CSE4 [K11253]
- 118903216: histone H3.1 [K11253]
- 118903230: histone H3.1 [K11253]
- 118903231: histone H3.1 [K11253]
- 118903232: uncharacterized protein LOC118903232 [K11253]
- 118903233: uncharacterized protein LOC118903233 [K11253]
- 118903516: uncharacterized protein LOC118903516 [K11253]
- 118903519: LOW QUALITY PROTEIN: histone H3-4-like [K11253]
- 118903524: uncharacterized protein LOC118903524 [K11253]
- 118903985: histone H3.1 [K11253]
- 118905906: histone H3.3-like [K11253]
- NSD2 (118896178): histone-lysine N-methyltransferase NSD2 [K11424; EC 2.1.1.357]
- DOT1L (118893214): histone-lysine N-methyltransferase, H3 lysine-79 specific [K11427; EC 2.1.1.360]
- KDM6A (118888822): lysine-specific demethylase 6A isoform X1 [K11447; EC 1.14.11.68]
- 118889450: lysine-specific demethylase 6A-like isoform X1 [K11447; EC 1.14.11.68]
- JMJD1C (118883085): jumonji domain-containing protein 1C [K11449; EC 1.14.11.-]
- BMI1 (118890446): polycomb complex protein BMI-1 [K11459]
- SIN3A (118889727): paired amphipathic helix protein Sin3a isoform X1 [K11644]
- DDX5 (118886796): probable ATP-dependent RNA helicase DDX5 [K12823; EC 5.6.2.7]
- 118880332: RNA-binding protein FUS [K13098]
- FUS (118881196): RNA-binding protein FUS [K13098]
- PRCC (118902179): proline-rich protein PRCC [K13105]
- EWSR1 (118906692): RNA-binding protein EWS [K13209]
- BAK1 (118904117): bcl-2 homologous antagonist/killer [K14021]
- NFKBIZ (118894323): NF-kappa-B inhibitor zeta [K14242]
- TAF15 (118886629): transcription initiation factor TFIID subunit 15 [K14651]
- MEN1 (118899137): menin [K14970]
- AFF1 (118895476): AF4/FMR2 family member 1 [K15184]
- MLLT1 (118892247): YEATS domain-containing protein 1/3 [K15187]
- MLLT3 (118897395): YEATS domain-containing protein 1/3 [K15187]
- CCNT2 (118897735): cyclin T [K15188]
- CCNT1 (118902839): cyclin T [K15188]
- SLC45A3 (118884771): solute carrier family 45, member 3 [K15379]
- ARNT2 (118890805): aryl hydrocarbon receptor nuclear translocator 2 [K15589]
- ETV4 (118886467): ets translocation variant 4 [K15592]
- ETV5 (118894760): ets translocation variant 5 [K15593]
- LYL1 (118892055): protein lyl-1 [K15604]
- KLF3 (118895273): krueppel-like factor 3 [K15605]
- TLX3 (118892946): T-cell leukemia homeobox protein 3 [K15607]
- PBX3 (118897365): pre-B-cell leukemia transcription factor 3 [K15610]
- LMO2 (118900147): rhombotin-2 isoform X1 [K15612]
- MEIS1 (118906384): homeobox protein Meis1 isoform X1 [K15613]
- SIX1 (118891196): homeobox protein SIX1 [K15614]
- SIX4 (118891158): homeobox protein SIX4 [K15615]
- EYA1 (118883233): eyes absent homolog 1 [K15616; EC 3.1.3.48]
- LDB1 (118882608): LIM domain-binding protein 1 isoform X1 [K15617]
- BCL6 (118894101): B-cell lymphoma 6 protein [K15618]
- SPINT1 (118891348): Kunitz-type protease inhibitor 1 [K15619]
- BAIAP3 (118880689): BAI1-associated protein 3 [K15621]
- 118883054: myeloid leukemia factor 1 [K15622]
- MLF1 (118894849): myeloid leukemia factor 1 [K15622]
- SS18 (118879867): protein SSXT [K15623]
- SS18L1 (118880756): protein SSXT [K15623]
- NUPR1 (118882059): nuclear protein 1 [K15626]
- ASPSCR1 (118886907): tether containing UBX domain for GLUT4 [K15627]
- BIRC2 (118899241): baculoviral IAP repeat-containing protein 2 [K16060]
- BIRC3 (118899389): baculoviral IAP repeat-containing protein 3 [K16060]
- HOXA10 (118901077): homrobox protein Hox-A10 [K17443]
- ID2 (118906438): DNA-binding protein inhibitor ID-2 [K17693]
- DUSP6 (118902582): dual specificity protein phosphatase 6 isoform X1 [K21946; EC 3.1.3.16, 3.1.3.48]
- HOXA11 (118901078): homeobox protein Hox-A11 [K21951]
- BCL11B (118889543): B-cell lymphoma/leukemia 11B [K22046]
